One subsystem of EMBL GEMs Variovorax soli NBRC 106424, a genome-scale metabolic model of Variovorax soli NBRC 106424: 92 reactions and 5 genes.
The model file names no subsystems; reactions are grouped by the subsystem or pathway that their identifiers have in BiGG, VMH, KEGG or MetaCyc, so a group may be only a fragment of its pathway.

1. Dihydroxyphenylacetaldehyde transport via diffusion (extracellular to periplasm)
   3,4-Dihydroxyphenylacetaldehyde [extracellular space] ⇌ 3,4-Dihydroxyphenylacetaldehyde [periplasm]

2. 3 hydroxyphenylacetic acid transport via diffusion extracellular to periplasm
   3 Hydroxyphenylacetic acid [extracellular space] ⇌ 3 Hydroxyphenylacetic acid [periplasm]
   Genes: WP_068640406.1

3. 4-hydroxyphenylacetaldehyde transport via diffusion (extracellular to periplasm)
   4-Hydroxyphenylacetaldehyde [extracellular space] ⇌ 4-Hydroxyphenylacetaldehyde [periplasm]

4. LalaDgluMdapDala (pentapeptide) transport via diffusion (extracellular to periplasm)
   L-alanine-D-glutamate-meso-2,6-diaminoheptanedioate-D-alanine [extracellular space] ⇌ L-alanine-D-glutamate-meso-2,6-diaminoheptanedioate-D-alanine [periplasm]

5. Acetate transport via diffusion (extracellular to periplasm)
   Acetate [extracellular space] ⇌ Acetate [periplasm]
   Genes: WP_084242068.1

6. Adenine transport via diffusion (extracellular to periplasm)
   Adenine [extracellular space] ⇌ Adenine [periplasm]

7. Allantoin transport via diffusion (extracellular to periplasm)
   Allantoin [extracellular space] ⇌ Allantoin [periplasm]

8. L-asparagine transport via diffusion (extracellular to periplasm)
   L-Asparagine [extracellular space] ⇌ L-Asparagine [periplasm]

9. Arsenite transport via diffusion (extracellular to periplasm)
   Arsenite [extracellular space] ⇌ Arsenite [periplasm]

10. L-aspartate transport via diffusion (extracellular to periplasm)
   L-Aspartate [extracellular space] ⇌ L-Aspartate [periplasm]

11. Butanesulfonate transport via diffusion (extracellular to periplasm)
   Butanesulfonate [extracellular space] ⇌ Butanesulfonate [periplasm]
   Genes: WP_084242068.1

12. Butyrate transport via diffusion (extracellular to periplasm)
   Butyrate (n-C4:0) [extracellular space] ⇌ Butyrate (n-C4:0) [periplasm]
   Genes: WP_084242068.1

13. Calcium (Ca+2) transport via diffusion (extracellular to periplasm), EC 3.6.3.8
   Calcium [extracellular space] ⇌ Calcium [periplasm]
   Genes: WP_084242068.1

14. Cadmium (Cd+2) transport via diffusion (extracellular to periplasm)
   Cadmium [extracellular space] ⇌ Cadmium [periplasm]
   Genes: WP_084242068.1

15. Cellobiose transport transport via diffusion extracellular to periplasm
   Cellobiose [extracellular space] ⇌ Cellobiose [periplasm]
   Genes: WP_068640406.1

16. Cellobiose transport via permease
   Cellobiose [periplasm] → Cellobiose [cytosol]

17. Chloride (Cl-1) transport via diffusion (extracellular to periplasm)
   Chloride [extracellular space] ⇌ Chloride [periplasm]
   Genes: WP_084242068.1

18. CO2 transport via diffusion (extracellular to periplasm)
   CO2 [extracellular space] ⇌ CO2 [periplasm]
   Genes: WP_084242068.1

19. Cobalt (Co+2) transport via diffusion (extracellular to periplasm)
   Co2+ [extracellular space] ⇌ Co2+ [periplasm]
   Genes: WP_084242068.1

20. L-carnitine transport via diffusion (extracellular to periplasm)
   L-Carnitine [extracellular space] ⇌ L-Carnitine [periplasm]

21. Copper (Cu+2) transport via diffusion (extracellular to periplasm)
   Cu2+ [extracellular space] ⇌ Cu2+ [periplasm]
   Genes: WP_084242068.1

22. Copper (Cu+1) transport via diffusion (extracellular to periplasm)
   Cu+ [extracellular space] ⇌ Cu+ [periplasm]
   Genes: WP_084242068.1

23. D-Alanine transport via diffusion (extracellular to periplasm)
   D-Alanine [extracellular space] ⇌ D-Alanine [periplasm]

24. D-arabinose transport via diffusion (extracellular to periplasm)
   D Arabinose [extracellular space] ⇌ D Arabinose [periplasm]
   Genes: WP_068640406.1

25. Decanoate transport via diffusion (extracellular to periplasm)
   Decanoate (n-C10:0) [extracellular space] ⇌ Decanoate (n-C10:0) [periplasm]

26. D-lactate transport via diffusion (extracellular to periplasm)
   D-Lactate [extracellular space] ⇌ D-Lactate [periplasm]

27. Dopamine transport via diffusion (extracellular to periplasm)
   Dopamine [extracellular space] ⇌ Dopamine [periplasm]

28. Ethanesulfonate transport via diffusion (extracellular to periplasm)
   Ethanesulfonate [extracellular space] ⇌ Ethanesulfonate [periplasm]
   Genes: WP_084242068.1

29. Ethanol transport via diffusion (extracellular to periplasm)
   Ethanol [extracellular space] ⇌ Ethanol [periplasm]
   Genes: WP_084242068.1

30. Iron (II) transport via diffusion (extracellular to periplasm)
   Fe2+ [extracellular space] ⇌ Fe2+ [periplasm]
   Genes: WP_084242068.1

31. Iron (III) transport via diffusion (extracellular to periplasm)
   Fe3+ [extracellular space] ⇌ Fe3+ [periplasm]
   Genes: WP_084242068.1

32. Formate transport via diffusion (extracellular to periplasm)
   Formate [extracellular space] ⇌ Formate [periplasm]
   Genes: WP_084242068.1

33. D-fructose transport via diffusion (extracellular to periplasm)
   D-Fructose [extracellular space] ⇌ D-Fructose [periplasm]

34. Fumarate transport via diffusion (extracellular to periplasm)
   Fumarate [extracellular space] ⇌ Fumarate [periplasm]

35. Glycero-3-phosphocholine transport via diffusion (extracellular to periplasm)
   Sn-Glycero-3-phosphocholine [extracellular space] ⇌ Sn-Glycero-3-phosphocholine [periplasm]

36. Glycero-3-phospho-1-inositol transport via diffusion (extracellular to periplasm)
   Sn-Glycero-3-phospho-1-inositol [extracellular space] ⇌ Sn-Glycero-3-phospho-1-inositol [periplasm]

37. Glycerophosphserine transport via diffusion (extracellular to periplasm)
   Glycerophosphoserine [extracellular space] ⇌ Glycerophosphoserine [periplasm]

38. D-galacturonate transport via diffusion (extracellular to periplasm)
   D-Galacturonate [extracellular space] ⇌ D-Galacturonate [periplasm]
   Genes: WP_084242068.1

39. D-glucuronat transport via diffusion (extracellular to periplasm)
   D-Glucuronate [extracellular space] ⇌ D-Glucuronate [periplasm]
   Genes: WP_084242068.1

40. L-glutamine transport via diffusion (extracellular to periplasm)
   L-Glutamine [extracellular space] ⇌ L-Glutamine [periplasm]

41. Glycerol-2-phosphate transport via diffusion (extracellular to periplasm)
   Glycerol 2-phosphate [extracellular space] ⇌ Glycerol 2-phosphate [periplasm]

42. Glycerol transport via diffusion (extracellular to periplasm)
   Glycerol [extracellular space] ⇌ Glycerol [periplasm]
   Genes: WP_084242068.1

43. Hydrogen peroxide transport via diffusion (external)
   Hydrogen peroxide [extracellular space] ⇌ Hydrogen peroxide [periplasm]

44. H2O transport via diffusion (extracellular to periplasm)
   H2O [extracellular space] ⇌ H2O [periplasm]
   Genes: WP_068641169.1 or WP_068645142.1 or WP_068645198.1 or WP_084242068.1 (can also be spontaneous)

45. Hydrogen transport via diffusion (extracellular to periplasm)
   H2 [extracellular space] ⇌ H2 [periplasm]
   Genes: WP_084242068.1

46. Proton transport via diffusion (extracellular to periplasm)
   H+ [extracellular space] ⇌ H+ [periplasm]
   Genes: WP_084242068.1

47. Hexanoate transport via diffusion (extracellular to periplasm)
   Hexanoate (n-C6:0) [extracellular space] ⇌ Hexanoate (n-C6:0) [periplasm]

48. Hypoxanthine transport via diffusion (extracellular to periplasm)
   Hypoxanthine [extracellular space] ⇌ Hypoxanthine [periplasm]
   Genes: WP_084242068.1

49. L-isoleucine transport via diffusion (extracellular to periplasm)
   L-Isoleucine [extracellular space] ⇌ L-Isoleucine [periplasm]
   Genes: WP_084242068.1

50. Isethionate transport via diffusion (extracellular to periplasm)
   Isethionic acid [extracellular space] ⇌ Isethionic acid [periplasm]
   Genes: WP_084242068.1

51. Potassium transport via diffusion (extracellular to periplasm)
   Potassium [extracellular space] ⇌ Potassium [periplasm]
   Genes: WP_084242068.1

52. L-leucine transport via diffusion (extracellular to periplasm)
   L-Leucine [extracellular space] ⇌ L-Leucine [periplasm]
   Genes: WP_084242068.1

53. L-lactate transport via diffusion (extracellular to periplasm)
   L-Lactate [extracellular space] ⇌ L-Lactate [periplasm]

54. L-lysine transport via diffusion (extracellular to periplasm)
   L-Lysine [extracellular space] ⇌ L-Lysine [periplasm]
   Genes: WP_084242068.1

55. D-Malate transport via diffusion (extracellular to periplasm)
   D-Malate [extracellular space] ⇌ D-Malate [periplasm]

56. Melibiose transport via diffusion (extracellular to periplasm)
   Melibiose [extracellular space] ⇌ Melibiose [periplasm]

57. Methanol transport via diffusion (extracellular to periplasm)
   Methanol [extracellular space] ⇌ Methanol [periplasm]
   Genes: WP_084242068.1

58. Magnesium (Mg+2) transport via diffusion (extracellular to periplasm)
   Magnesium [extracellular space] ⇌ Magnesium [periplasm]
   Genes: WP_084242068.1

59. Manganese (Mn+2) transport via diffusion (extracellular to periplasm)
   Mn2+ [extracellular space] ⇌ Mn2+ [periplasm]
   Genes: WP_084242068.1

60. Molybdate transport via diffusion (extracellular to periplasm)
   Molybdate [extracellular space] ⇌ Molybdate [periplasm]
   Genes: WP_084242068.1

61. Methanesulfonate transport via diffusion (extracellular to periplasm)
   Methanesulfonate [extracellular space] ⇌ Methanesulfonate [periplasm]
   Genes: WP_084242068.1

62. Sodium transport via diffusion (extracellular to periplasm)
   Sodium [extracellular space] ⇌ Sodium [periplasm]
   Genes: WP_084242068.1

63. Ammonia transport via diffusion (extracellular to periplasm)
   Ammonium [extracellular space] ⇌ Ammonium [periplasm]
   Genes: WP_084242068.1 (can also be spontaneous)

64. Nickel transport via diffusion (extracellular to periplasm)
   Nickel [extracellular space] ⇌ Nickel [periplasm]
   Genes: WP_084242068.1

65. Nitrite transport via diffusion (extracellular to periplasm)
   Nitrite [extracellular space] ⇌ Nitrite [periplasm]
   Genes: WP_084242068.1

66. Nitrate transport via diffusion (extracellular to periplasm)
   Nitrate [extracellular space] ⇌ Nitrate [periplasm]
   Genes: WP_084242068.1

67. Oxaloacetate transport via diffusion extracellular to periplasm, EC 5.3.2.2
   Oxaloacetate [extracellular space] ⇌ Oxaloacetate [periplasm]

68. Octanoate transport via diffusion (extracellular to periplasm)
   Octanoate (n-C8:0) [extracellular space] ⇌ Octanoate (n-C8:0) [periplasm]

69. Orotate transport via diffusion (extracellular to periplasm)
   Orotate [extracellular space] ⇌ Orotate [periplasm]

70. Phenethylamine transport via diffusion (extracellular to periplasm)
   Phenethylamine [extracellular space] ⇌ Phenethylamine [periplasm]

71. L-phenylalanine transport via diffusion (extracellular to periplasm)
   L-Phenylalanine [extracellular space] ⇌ L-Phenylalanine [periplasm]

72. Phosphate transport via diffusion (extracellular to periplasm)
   Phosphate [extracellular space] ⇌ Phosphate [periplasm]
   Genes: WP_084242068.1

73. Propionate transport via diffusion
   Propionate (n-C3:0) [extracellular space] ⇌ Propionate (n-C3:0) [periplasm]
   Genes: WP_084242068.1

74. L-Prolinylglycine transport via diffusion (extracellular to periplasm)
   L-Prolinylglycine [extracellular space] ⇌ L-Prolinylglycine [periplasm]

75. Putrescine transport via diffusion (extracellular to periplasm)
   Putrescine [extracellular space] ⇌ Putrescine [periplasm]

76. Pyruvate transport via diffusion (extracellular to periplasm)
   Pyruvate [extracellular space] ⇌ Pyruvate [periplasm]
   Genes: WP_084242068.1

77. Raffinose transport transport via diffusion extracellular to periplasm
   Raffinose [extracellular space] ⇌ Raffinose [periplasm]
   Genes: WP_068640406.1

78. Ribose transport via diffusion (extracellular to periplasm)
   D-Ribose [extracellular space] ⇌ D-Ribose [periplasm]

79. Sulfite transport via diffusion (extracellular to periplasm)
   Sulfite [extracellular space] ⇌ Sulfite [periplasm]
   Genes: WP_084242068.1

80. Sulfate transport via diffusion (extracellular to periplasm)
   Sulfate [extracellular space] ⇌ Sulfate [periplasm]
   Genes: WP_084242068.1

81. Sulfoaceate transport via diffusion (extracellular to periplasm)
   Sulfoacetate [extracellular space] ⇌ Sulfoacetate [periplasm]
   Genes: WP_084242068.1

82. Taurine transport via diffusion (extracellular to periplasm)
   Taurine [extracellular space] ⇌ Taurine [periplasm]
   Genes: WP_084242068.1

83. L-threonine transport via diffusion (extracellular to periplasm)
   L-Threonine [extracellular space] ⇌ L-Threonine [periplasm]

84. L-tryptophan transport via diffusion (extracellular to periplasm)
   L-Tryptophan [extracellular space] ⇌ L-Tryptophan [periplasm]

85. Thiosulfate transport via diffusion (extracellular to periplasm)
   Thiosulfate [extracellular space] ⇌ Thiosulfate [periplasm]
   Genes: WP_084242068.1

86. Tyramine transport via diffusion (extracellular to periplasm)
   Tyramine [extracellular space] ⇌ Tyramine [periplasm]

87. UMP transport via diffusion (extracellular to periplasm)
   UMP [extracellular space] ⇌ UMP [periplasm]

88. Uracil transport via diffusion (extracellular to periplasm)
   Uracil [extracellular space] ⇌ Uracil [periplasm]

89. L-valine transport via diffusion (extracellular to periplasm)
   L-Valine [extracellular space] ⇌ L-Valine [periplasm]
   Genes: WP_084242068.1

90. D-xylose transport via diffusion (extracellular to periplasm)
   D-Xylose [extracellular space] ⇌ D-Xylose [periplasm]

91. L-xylulose transport via diffusion (extracellular to periplasm)
   L-Xylulose [extracellular space] ⇌ L-Xylulose [periplasm]

92. Zinc (Zn+2) transport via diffusion (extracellular to periplasm)
   Zinc [extracellular space] ⇌ Zinc [periplasm]
   Genes: WP_084242068.1

Genes: WP_068640406.1, WP_084242068.1, WP_068641169.1, WP_068645142.1, WP_068645198.1

Subsystem: Transport, Outer Membrane Porin